Organism: Musa acuminata
Source: MapMan bin assignment (PLAZA 5.0)

CHD1-type factor (1):
Ma08_g30050

CHD3-type factor (3):
Ma04_g27900, Ma06_g31270, Ma09_g10820

MapMan bin: Chromatin organisation > nucleosome remodeling > CHD chromatin remodeling activities
Identifier: 12.4.7
Parent bin: Chromatin organisation > nucleosome remodeling
Child terms with annotated genes: Chromatin organisation > nucleosome remodeling > CHD chromatin remodeling activities > CHD1-type chromatin remodeling factor (CHR5) (1); Chromatin organisation > nucleosome remodeling > CHD chromatin remodeling activities > CHD3-type chromatin remodeling factor (PKL/PKR) (3)
